UDP-N-acetyl-alpha-D-glucosamine biosynthesis in Pseudohongiella acticola

Class: Nucleotide-sugar biosynthesis. Proteins placed by automatic annotation (unreviewed entries).

Sub-pathway: UDP-N-acetyl-alpha-D-glucosamine from N-acetyl-alpha-D-glucosamine 1-phosphate
Step 1 of 1: UDP-N-acetylglucosamine diphosphorylase (EC 2.7.7.23); glucosamine-1-phosphate N-acetyltransferase (EC 2.3.1.157). Genes: glmU (PHACT_09040, A0A1E8CLI1)
  N-acetyl-alpha-D-glucosamine 1-phosphate + UTP + H(+) = UDP-N-acetyl-alpha-D-glucosamine + diphosphate [RHEA:13509]
  alpha-D-glucosamine 1-phosphate + acetyl-CoA = N-acetyl-alpha-D-glucosamine 1-phosphate + CoA + H(+) [RHEA:13725]
